Phenylpropanoid biosynthesis - Populus nigra (Lombardy poplar)
KEGG pathway pnz00940
Organism: Populus nigra (Lombardy poplar) (Eukaryotes > Plants > Eudicots > Willow family)
Derived from the reference map by orthology, which does not show that the pathway is active here.
Class: Metabolism > Biosynthesis of other secondary metabolites

Phenylpropanoids are a group of plant secondary metabolites derived from phenylalanine and having a wide variety of functions both as structural and signaling molecules. Phenylalanine is first converted to cinnamic acid by deamination. It is followed by hydroxylation and frequent methylation to generate coumaric acid and other acids with a phenylpropane (C6-C3) unit. Reduction of the CoA-activated carboxyl groups of these acids results in the corresponding aldehydes and alcohols. The alcohols are called monolignols, the starting compounds for biosynthesis of lignin.

Monolignol biosynthesis, phenylalanine/tyrosine => monolignol (module M00039, complete in this genome):
1. L-Phenylalanine => trans-Cinnamate. L-Phenylalanine <=> trans-Cinnamate + Ammonia (R00697, EC 4.3.1.24). Catalysed by phenylalanine ammonia-lyase: 133677693, 133690046, 133695775, 133695951, 133704474.
2. trans-Cinnamate => 4-Coumarate. trans-Cinnamate + [Reduced NADPH---hemoprotein reductase] + Oxygen <=> 4-Coumarate + [Oxidized NADPH---hemoprotein reductase] + H2O (R02253, EC 1.14.14.91). Catalysed by trans-cinnamate 4-monooxygenase: 133669123, 133674605, 133706363.
3. New starting compound: L-Tyrosine => 4-Coumarate. Reaction R00737. No gene is listed for this step.
4. 4-Coumarate => p-Coumaroyl-CoA. ATP + 4-Coumarate + CoA <=> AMP + Diphosphate + p-Coumaroyl-CoA (R01616, EC 6.2.1.12). Catalysed by 4-coumarate--CoA ligase: 133668402, 133670952, 133671392, 133673728, 133675718, 133678603, 133678671, 133678672, 133681050, 133687059, 133687901, 133699457, 133700527, 133701349.
5. p-Coumaroyl-CoA => 4-Hydroxycinnamyl aldehyde. 4-Hydroxycinnamyl aldehyde + CoA + NADP+ <=> p-Coumaroyl-CoA + NADPH + H+ (R01615, EC 1.2.1.44). Catalysed by cinnamoyl-CoA reductase: 133669973, 133679429, 133679518, 133679519, 133680578, 133681195, 133681197, 133686195, 133699332, 133700114, 133700930, 133701570, 133701776.
6. 4-Hydroxycinnamyl aldehyde => 4-Coumaryl alcohol. 4-Hydroxycinnamyl aldehyde + NADPH + H+ <=> 4-Coumaryl alcohol + NADP+ (R07437, EC 1.1.1.195). Catalysed by cinnamyl-alcohol dehydrogenase: 133680090, 133688042, 133692062, 133692803, 133703203; cinnamyl-alcohol dehydrogenase: 133674016, 133675498, 133678520, 133687985, 133693581, 133697551, 133702522, 133702588, 133702598, 133702626, 133702641, 133702999, 133703215, 133703260, 133703396, 133703909, 133703920, 133703984.
7. From the product of step 4: p-Coumaroyl-CoA => 4-Coumaroylshikimate. p-Coumaroyl-CoA + Shikimate <=> CoA + 4-Coumaroylshikimate (R02416, EC 2.3.1.133). Catalysed by shikimate O-hydroxycinnamoyltransferase: 133673891, 133673900, 133674471, 133680952, 133688125, 133688661, 133693190, 133694239, 133695427, 133695736, 133701544, 133702778.
8. 4-Coumaroylshikimate => 5-O-Caffeoylshikimic acid. 4-Coumaroylshikimate + [Reduced NADPH---hemoprotein reductase] + Oxygen <=> 5-O-Caffeoylshikimic acid + [Oxidized NADPH---hemoprotein reductase] + H2O (R06582, EC 1.14.14.96). Catalysed by 5-O-(4-coumaroyl)-D-quinate 3'-monooxygenase: 133677240, 133677726, 133690078.
9. 5-O-Caffeoylshikimic acid => Caffeoyl-CoA. 5-O-Caffeoylshikimic acid + CoA <=> Caffeoyl-CoA + Shikimate (R07433, EC 2.3.1.133). Catalysed by shikimate O-hydroxycinnamoyltransferase: 133673891, 133673900, 133674471, 133680952, 133688125, 133688661, 133693190, 133694239, 133695427, 133695736, 133701544, 133702778.
10. Caffeoyl-CoA => Feruloyl-CoA. S-Adenosyl-L-methionine + Caffeoyl-CoA <=> S-Adenosyl-L-homocysteine + Feruloyl-CoA (R01942, EC 2.1.1.104). Catalysed by caffeoyl-CoA O-methyltransferase: 133673899, 133679637, 133680529, 133696094, 133704683.
11. Feruloyl-CoA => Coniferyl aldehyde. Coniferyl aldehyde + CoA + NADP+ <=> Feruloyl-CoA + NADPH + H+ (R02193, EC 1.2.1.44). Catalysed by cinnamoyl-CoA reductase: 133669973, 133679429, 133679518, 133679519, 133680578, 133681195, 133681197, 133686195, 133699332, 133700114, 133700930, 133701570, 133701776.
12. Coniferyl aldehyde => Coniferyl alcohol. Coniferyl alcohol + NADP+ <=> Coniferyl aldehyde + NADPH + H+ (R02593, EC 1.1.1.195). Catalysed by cinnamyl-alcohol dehydrogenase: 133680090, 133688042, 133692062, 133692803, 133703203; cinnamyl-alcohol dehydrogenase: 133674016, 133675498, 133678520, 133687985, 133693581, 133697551, 133702522, 133702588, 133702598, 133702626, 133702641, 133702999, 133703215, 133703260, 133703396, 133703909, 133703920, 133703984.
13. From the product of step 11: Coniferyl aldehyde => 5-Hydroxyconiferaldehyde. Coniferyl aldehyde + NADPH + H+ + Oxygen <=> 5-Hydroxyconiferaldehyde + NADP+ + H2O (R06572, EC 1.14.13.-). Catalysed by ferulate-5-hydroxylase: 133673428, 133679394, 133693172.
14. 5-Hydroxyconiferaldehyde => Sinapoyl aldehyde. 5-Hydroxyconiferaldehyde + S-Adenosyl-L-methionine <=> Sinapoyl aldehyde + S-Adenosyl-L-homocysteine (R06576, EC 2.1.1.68). Catalysed by caffeic acid 3-O-methyltransferase / acetylserotonin O-methyltransferase / flavone 3'-O-methyltransferase: 133675947, 133678544, 133680856, 133680968, 133682250, 133682854, 133682858, 133682905, 133690742, 133690806, 133690883, 133692952, 133703911.
15. Sinapoyl aldehyde => Sinapyl alcohol. Sinapyl alcohol + NADP+ <=> Sinapoyl aldehyde + NADPH + H+ (R03918, EC 1.1.1.195). Catalysed by cinnamyl-alcohol dehydrogenase: 133680090, 133688042, 133692062, 133692803, 133703203; cinnamyl-alcohol dehydrogenase: 133674016, 133675498, 133678520, 133687985, 133693581, 133697551, 133702522, 133702588, 133702598, 133702626, 133702641, 133702999, 133703215, 133703260, 133703396, 133703909, 133703920, 133703984.

Further reactions:
trans-Cinnamate => Cinnamoyl-CoA. ATP + trans-Cinnamate + CoA <=> AMP + Diphosphate + Cinnamoyl-CoA (R02255, EC 6.2.1.12). Catalysed by 4-coumarate--CoA ligase: 133668402, 133670952, 133671392, 133673728, 133675718, 133678603, 133678671, 133678672, 133681050, 133687059, 133687901, 133699457, 133700527, 133701349.
Cinnamoyl-CoA => Cinnamaldehyde. Cinnamaldehyde + CoA + NADP+ <=> Cinnamoyl-CoA + NADPH + H+ (R02506, EC 1.2.1.44). Catalysed by cinnamoyl-CoA reductase: 133669973, 133679429, 133679518, 133679519, 133680578, 133681195, 133681197, 133686195, 133699332, 133700114, 133700930, 133701570, 133701776.
Cinnamoyl-CoA => p-Coumaroyl-CoA. Cinnamoyl-CoA + [Reduced NADPH---hemoprotein reductase] + Oxygen <=> p-Coumaroyl-CoA + [Oxidized NADPH---hemoprotein reductase] + H2O (R08815, EC 1.14.14.91). Catalysed by trans-cinnamate 4-monooxygenase: 133669123, 133674605, 133706363.
p-Coumaroyl-CoA => p-Coumaroyl quinic acid. p-Coumaroyl-CoA + Quinate <=> CoA + p-Coumaroyl quinic acid (R07432, EC 2.3.1.133). Catalysed by shikimate O-hydroxycinnamoyltransferase: 133673891, 133673900, 133674471, 133680952, 133688125, 133688661, 133693190, 133694239, 133695427, 133695736, 133701544, 133702778.
p-Coumaroyl quinic acid => Chlorogenate. p-Coumaroyl quinic acid + [Reduced NADPH---hemoprotein reductase] + Oxygen <=> Chlorogenate + [Oxidized NADPH---hemoprotein reductase] + H2O (R04342, EC 1.14.14.96). Catalysed by 5-O-(4-coumaroyl)-D-quinate 3'-monooxygenase: 133677240, 133677726, 133690078.
Chlorogenate => Caffeoyl-CoA. Caffeoyl-CoA + Quinate <=> CoA + Chlorogenate (R01945, EC 2.3.1.133). Catalysed by shikimate O-hydroxycinnamoyltransferase: 133673891, 133673900, 133674471, 133680952, 133688125, 133688661, 133693190, 133694239, 133695427, 133695736, 133701544, 133702778.
Caffeoyl-CoA => Caffeic aldehyde. Caffeic aldehyde + CoA + NADP+ <=> Caffeoyl-CoA + NADPH + H+ (R01941, EC 1.2.1.44). Catalysed by cinnamoyl-CoA reductase: 133669973, 133679429, 133679518, 133679519, 133680578, 133681195, 133681197, 133686195, 133699332, 133700114, 133700930, 133701570, 133701776.
Caffeic aldehyde => Caffeyl alcohol. Caffeic aldehyde + NADPH + H+ <=> Caffeyl alcohol + NADP+ (R06571, EC 1.1.1.195). Catalysed by cinnamyl-alcohol dehydrogenase: 133680090, 133688042, 133692062, 133692803, 133703203.
Caffeyl alcohol => Coniferyl alcohol. Caffeyl alcohol + S-Adenosyl-L-methionine <=> Coniferyl alcohol + S-Adenosyl-L-homocysteine (R06575, EC 2.1.1.68). Catalysed by caffeic acid 3-O-methyltransferase / acetylserotonin O-methyltransferase / flavone 3'-O-methyltransferase: 133675947, 133678544, 133680856, 133680968, 133682250, 133682854, 133682858, 133682905, 133690742, 133690806, 133690883, 133692952, 133703911.
Coniferyl alcohol => Coniferin. UDP-glucose + Coniferyl alcohol <=> UDP + Coniferin (R02594, EC 2.4.1.111). Catalysed by coniferyl-alcohol glucosyltransferase: 133672712, 133672855, 133673124.
Coniferyl alcohol <=> Guaiacyl lignin (R02596, EC 1.11.1.7). Catalysed by peroxidase: 133668149, 133668721, 133668983, 133668984, 133669127, 133669537, 133669571, 133670256, 133670888, 133671000, 133671558, 133671659, 133672250, 133672347, 133672634, 133672719, 133672731, 133672968, 133672969, 133672996, 133673195, 133673582, 133673842, 133674102, 133674537, 133675703, 133676329, 133676474, 133676775, 133677034, 133677050, 133677664, 133678085, 133678310, 133678391, 133678392, 133679098, 133681026, 133682103, 133688023, 133688856, 133689140, 133690462, 133691176, 133691572, 133692764, 133693618, 133693738, 133694213, 133695397, 133695466, 133695755, 133695809, 133695863, 133696000, 133696641, 133697347, 133698017, 133698320, 133698946, 133699017, 133699064, 133699985, 133700181, 133702223, 133702224, 133702225, 133702274, 133702368, 133703819, 133703967, 133704306, 133704692, 133704898, 133704899, 133705327, 133705901, 133705967, 133706050, 133706090; peroxiredoxin 6: 133704451.
Coniferyl alcohol => 5-Hydroxyconiferyl alcohol. Coniferyl alcohol + NADPH + H+ + Oxygen <=> 5-Hydroxyconiferyl alcohol + NADP+ + H2O (R06573, EC 1.14.13.-). Catalysed by ferulate-5-hydroxylase: 133673428, 133679394, 133693172.
5-Hydroxyconiferyl alcohol => Sinapyl alcohol. 5-Hydroxyconiferyl alcohol + S-Adenosyl-L-methionine <=> Sinapyl alcohol + S-Adenosyl-L-homocysteine (R06577, EC 2.1.1.68). Catalysed by caffeic acid 3-O-methyltransferase / acetylserotonin O-methyltransferase / flavone 3'-O-methyltransferase: 133675947, 133678544, 133680856, 133680968, 133682250, 133682854, 133682858, 133682905, 133690742, 133690806, 133690883, 133692952, 133703911.
Sinapyl alcohol => Syringin. UDP-glucose + Sinapyl alcohol <=> UDP + Syringin (R03605, EC 2.4.1.111). Catalysed by coniferyl-alcohol glucosyltransferase: 133672712, 133672855, 133673124.
Sinapyl alcohol <=> Syringyl lignin (R03919, EC 1.11.1.7). Catalysed by peroxidase: 133668149, 133668721, 133668983, 133668984, 133669127, 133669537, 133669571, 133670256, 133670888, 133671000, 133671558, 133671659, 133672250, 133672347, 133672634, 133672719, 133672731, 133672968, 133672969, 133672996, 133673195, 133673582, 133673842, 133674102, 133674537, 133675703, 133676329, 133676474, 133676775, 133677034, 133677050, 133677664, 133678085, 133678310, 133678391, 133678392, 133679098, 133681026, 133682103, 133688023, 133688856, 133689140, 133690462, 133691176, 133691572, 133692764, 133693618, 133693738, 133694213, 133695397, 133695466, 133695755, 133695809, 133695863, 133696000, 133696641, 133697347, 133698017, 133698320, 133698946, 133699017, 133699064, 133699985, 133700181, 133702223, 133702224, 133702225, 133702274, 133702368, 133703819, 133703967, 133704306, 133704692, 133704898, 133704899, 133705327, 133705901, 133705967, 133706050, 133706090; peroxiredoxin 6: 133704451.
5-Hydroxyconiferyl alcohol <=> 5-Hydroxy-guaiacyl lignin (R07443, EC 1.11.1.7). Catalysed by peroxidase: 133668149, 133668721, 133668983, 133668984, 133669127, 133669537, 133669571, 133670256, 133670888, 133671000, 133671558, 133671659, 133672250, 133672347, 133672634, 133672719, 133672731, 133672968, 133672969, 133672996, 133673195, 133673582, 133673842, 133674102, 133674537, 133675703, 133676329, 133676474, 133676775, 133677034, 133677050, 133677664, 133678085, 133678310, 133678391, 133678392, 133679098, 133681026, 133682103, 133688023, 133688856, 133689140, 133690462, 133691176, 133691572, 133692764, 133693618, 133693738, 133694213, 133695397, 133695466, 133695755, 133695809, 133695863, 133696000, 133696641, 133697347, 133698017, 133698320, 133698946, 133699017, 133699064, 133699985, 133700181, 133702223, 133702224, 133702225, 133702274, 133702368, 133703819, 133703967, 133704306, 133704692, 133704898, 133704899, 133705327, 133705901, 133705967, 133706050, 133706090; peroxiredoxin 6: 133704451.
Caffeic aldehyde => Coniferyl aldehyde. Caffeic aldehyde + S-Adenosyl-L-methionine <=> Coniferyl aldehyde + S-Adenosyl-L-homocysteine (R06574, EC 2.1.1.68). Catalysed by caffeic acid 3-O-methyltransferase / acetylserotonin O-methyltransferase / flavone 3'-O-methyltransferase: 133675947, 133678544, 133680856, 133680968, 133682250, 133682854, 133682858, 133682905, 133690742, 133690806, 133690883, 133692952, 133703911.
Coniferyl aldehyde => Ferulate. Coniferyl aldehyde + H2O + NAD+ <=> Ferulate + NADH + H+ (R05700, EC 1.2.1.68). Catalysed by coniferyl-aldehyde dehydrogenase: 133674530.
Ferulate => Feruloyl-CoA. ATP + Ferulate + CoA <=> AMP + Diphosphate + Feruloyl-CoA (R02194, EC 6.2.1.12). Catalysed by 4-coumarate--CoA ligase: 133668402, 133670952, 133671392, 133673728, 133675718, 133678603, 133678671, 133678672, 133681050, 133687059, 133687901, 133699457, 133700527, 133701349.
5-Hydroxyferuloyl-CoA => 5-Hydroxyconiferaldehyde. 5-Hydroxyferuloyl-CoA + NADPH + H+ <=> 5-Hydroxyconiferaldehyde + CoA + NADP+ (R06569, EC 1.2.1.44). Catalysed by cinnamoyl-CoA reductase: 133669973, 133679429, 133679518, 133679519, 133680578, 133681195, 133681197, 133686195, 133699332, 133700114, 133700930, 133701570, 133701776.
5-Hydroxyconiferaldehyde => 5-Hydroxyconiferyl alcohol. 5-Hydroxyconiferaldehyde + NADPH + H+ <=> 5-Hydroxyconiferyl alcohol + NADP+ (R06570, EC 1.1.1.195). Catalysed by cinnamyl-alcohol dehydrogenase: 133680090, 133688042, 133692062, 133692803, 133703203; cinnamyl-alcohol dehydrogenase: 133674016, 133675498, 133678520, 133687985, 133693581, 133697551, 133702522, 133702588, 133702598, 133702626, 133702641, 133702999, 133703215, 133703260, 133703396, 133703909, 133703920, 133703984.
5-Hydroxyferuloyl-CoA => Sinapoyl-CoA. 5-Hydroxyferuloyl-CoA + S-Adenosyl-L-methionine <=> Sinapoyl-CoA + S-Adenosyl-L-homocysteine (R06578, EC 2.1.1.104). Catalysed by caffeoyl-CoA O-methyltransferase: 133673899, 133679637, 133680529, 133696094, 133704683.
Sinapoyl-CoA => Sinapoyl aldehyde. Sinapoyl aldehyde + CoA + NADP+ <=> Sinapoyl-CoA + NADPH + H+ (R02220, EC 1.2.1.44). Catalysed by cinnamoyl-CoA reductase: 133669973, 133679429, 133679518, 133679519, 133680578, 133681195, 133681197, 133686195, 133699332, 133700114, 133700930, 133701570, 133701776.
Sinapoyl aldehyde => Sinapate. Sinapoyl aldehyde + NAD+ + H2O <=> Sinapate + NADH + H+ (R07441, EC 1.2.1.68). Catalysed by coniferyl-aldehyde dehydrogenase: 133674530.
Sinapate => Sinapoyl-CoA. ATP + Sinapate + CoA <=> AMP + Diphosphate + Sinapoyl-CoA (R02221, EC 6.2.1.12). Catalysed by 4-coumarate--CoA ligase: 133668402, 133670952, 133671392, 133673728, 133675718, 133678603, 133678671, 133678672, 133681050, 133687059, 133687901, 133699457, 133700527, 133701349.
Sinapoyl aldehyde => Sinapate. Sinapoyl aldehyde + NADP+ + H2O <=> Sinapate + NADPH + H+ (R07442, EC 1.2.1.68). Catalysed by coniferyl-aldehyde dehydrogenase: 133674530.
Ferulate => 5-Hydroxyferulic acid. Ferulate + NADPH + H+ + Oxygen <=> 5-Hydroxyferulic acid + NADP+ + H2O (R07440, EC 1.14.13.-). Catalysed by ferulate-5-hydroxylase: 133673428, 133679394, 133693172.
5-Hydroxyferulic acid => Sinapate. S-Adenosyl-L-methionine + 5-Hydroxyferulic acid <=> S-Adenosyl-L-homocysteine + Sinapate (R02379, EC 2.1.1.68). Catalysed by caffeic acid 3-O-methyltransferase / acetylserotonin O-methyltransferase / flavone 3'-O-methyltransferase: 133675947, 133678544, 133680856, 133680968, 133682250, 133682854, 133682858, 133682905, 133690742, 133690806, 133690883, 133692952, 133703911.
5-Hydroxyferulic acid => 5-Hydroxyferuloyl-CoA. 5-Hydroxyferulic acid + CoA + ATP <=> 5-Hydroxyferuloyl-CoA + AMP + Diphosphate (R06583, EC 6.2.1.12). Catalysed by 4-coumarate--CoA ligase: 133668402, 133670952, 133671392, 133673728, 133675718, 133678603, 133678671, 133678672, 133681050, 133687059, 133687901, 133699457, 133700527, 133701349.
Coniferyl aldehyde => Ferulate. Coniferyl aldehyde + H2O + NADP+ <=> Ferulate + NADPH + H+ (R05701, EC 1.2.1.68). Catalysed by coniferyl-aldehyde dehydrogenase: 133674530.
Caffeate => Caffeoyl-CoA. ATP + Caffeate + CoA <=> AMP + Diphosphate + Caffeoyl-CoA (R01943, EC 6.2.1.12). Catalysed by 4-coumarate--CoA ligase: 133668402, 133670952, 133671392, 133673728, 133675718, 133678603, 133678671, 133678672, 133681050, 133687059, 133687901, 133699457, 133700527, 133701349.
Caffeate => Ferulate. S-Adenosyl-L-methionine + Caffeate <=> S-Adenosyl-L-homocysteine + Ferulate (R03366, EC 2.1.1.68). Catalysed by caffeic acid 3-O-methyltransferase / acetylserotonin O-methyltransferase / flavone 3'-O-methyltransferase: 133675947, 133678544, 133680856, 133680968, 133682250, 133682854, 133682858, 133682905, 133690742, 133690806, 133690883, 133692952, 133703911.
4-Coumaryl alcohol => 4-Hydroxycinnamyl alcohol 4-D-glucoside. UDP-glucose + 4-Coumaryl alcohol <=> UDP + 4-Hydroxycinnamyl alcohol 4-D-glucoside (R04005, EC 2.4.1.111). Catalysed by coniferyl-alcohol glucosyltransferase: 133672712, 133672855, 133673124.
4-Coumaryl alcohol <=> p-Hydroxyphenyl lignin (R04007, EC 1.11.1.7). Catalysed by peroxidase: 133668149, 133668721, 133668983, 133668984, 133669127, 133669537, 133669571, 133670256, 133670888, 133671000, 133671558, 133671659, 133672250, 133672347, 133672634, 133672719, 133672731, 133672968, 133672969, 133672996, 133673195, 133673582, 133673842, 133674102, 133674537, 133675703, 133676329, 133676474, 133676775, 133677034, 133677050, 133677664, 133678085, 133678310, 133678391, 133678392, 133679098, 133681026, 133682103, 133688023, 133688856, 133689140, 133690462, 133691176, 133691572, 133692764, 133693618, 133693738, 133694213, 133695397, 133695466, 133695755, 133695809, 133695863, 133696000, 133696641, 133697347, 133698017, 133698320, 133698946, 133699017, 133699064, 133699985, 133700181, 133702223, 133702224, 133702225, 133702274, 133702368, 133703819, 133703967, 133704306, 133704692, 133704898, 133704899, 133705327, 133705901, 133705967, 133706050, 133706090; peroxiredoxin 6: 133704451.
5-O-Caffeoylshikimic acid => Caffeate. 5-O-Caffeoylshikimic acid + H2O <=> Caffeate + Shikimate (R10701, EC 3.1.1.-). Catalysed by caffeoylshikimate esterase: 133670465, 133701908, 133705542.

Modules complete in this genome:
Flavanone biosynthesis, phenylalanine => naringenin (M00137)
Monolignol biosynthesis, phenylalanine/tyrosine => monolignol (M00039)
